Glycerolipid metabolism in Lelliottia amnigena
Subsystem of Lelliottia_amnigena_S22_bc22__testmultiplegenomes_RAST_fbamodel_SEED_model (TheMEMOLab/SalmonMicrobialGenomeAtlas_SMGA), a genome-scale metabolic model of Lelliottia amnigena. It holds 4 reactions and 9 genes.
The model file names no subsystems; reactions are grouped by the subsystem or pathway that their identifiers have in BiGG, VMH, KEGG or MetaCyc, so a group may be only a fragment of its pathway.

reaction | equation | compartment | EC | gene rule | PMID
rxn00762_c0: glycerol NAD plus 2 oxidoreductase | NAD + Glycerol <=> NADH + H+ + Glycerone | cytosol_0 | 1.1.1.6 | Lelliottia_amnigena_S22_bc22__testmultiplegenomes.RAST.CDS.2506 | -
rxn00744_c0: ATP:glycerone phosphotransferase | ATP + Glycerone => ADP + H+ + Glycerone-phosphate | cytosol_0 | 2.7.1.29 | Lelliottia_amnigena_S22_bc22__testmultiplegenomes.RAST.CDS.2932 | -
rxn00615_c0: ATP:glycerol 3-phosphotransferase | ATP + Glycerol => ADP + H+ + Glycerol-3-phosphate | cytosol_0 | 2.7.1.30 | Lelliottia_amnigena_S22_bc22__testmultiplegenomes.RAST.CDS.2490 | -
rxn00763_c0: Glycerol:NAD+ oxidoreductase | NAD + Glycerol <=> NADH + H+ + D-Glyceraldehyde | cytosol_0 | 1.1.1.-, 1.1.1.1, 1.1.1.21 | Lelliottia_amnigena_S22_bc22__testmultiplegenomes.RAST.CDS.460 or Lelliottia_amnigena_S22_bc22__testmultiplegenomes.RAST.CDS.461 or Lelliottia_amnigena_S22_bc22__testmultiplegenomes.RAST.CDS.2179 or Lelliottia_amnigena_S22_bc22__testmultiplegenomes.RAST.CDS.2933 or Lelliottia_amnigena_S22_bc22__testmultiplegenomes.RAST.CDS.4536 or Lelliottia_amnigena_S22_bc22__testmultiplegenomes.RAST.CDS.4537 | -

Genes: Lelliottia_amnigena_S22_bc22__testmultiplegenomes.RAST.CDS.2506, Lelliottia_amnigena_S22_bc22__testmultiplegenomes.RAST.CDS.2490, Lelliottia_amnigena_S22_bc22__testmultiplegenomes.RAST.CDS.460, Lelliottia_amnigena_S22_bc22__testmultiplegenomes.RAST.CDS.461, Lelliottia_amnigena_S22_bc22__testmultiplegenomes.RAST.CDS.2179, Lelliottia_amnigena_S22_bc22__testmultiplegenomes.RAST.CDS.2933, Lelliottia_amnigena_S22_bc22__testmultiplegenomes.RAST.CDS.4536, Lelliottia_amnigena_S22_bc22__testmultiplegenomes.RAST.CDS.4537, Lelliottia_amnigena_S22_bc22__testmultiplegenomes.RAST.CDS.2932